L-serine biosynthesis in Bifidobacterium samirii

Class: Amino-acid biosynthesis. Proteins placed by automatic annotation (unreviewed entries).

Sub-pathway: L-serine from 3-phospho-D-glycerate
Step 2 of 3: phosphoserine transaminase (EC 2.6.1.52). Genes: D2E24_0140 (A0A430FX19)
  O-phospho-L-serine + 2-oxoglutarate = 3-phosphooxypyruvate + L-glutamate [RHEA:14329]
  4-(phosphooxy)-L-threonine + 2-oxoglutarate = (R)-3-hydroxy-2-oxo-4-phosphooxybutanoate + L-glutamate [RHEA:16573]
Step 3 of 3: phosphoserine phosphatase (EC 3.1.3.3). Genes: D2E24_1475 (A0A430FPF9)
  O-phospho-L-serine + H2O = L-serine + phosphate [RHEA:21208]
  O-phospho-D-serine + H2O = D-serine + phosphate [RHEA:24873]
